A KEGG organism pathway
Organism: Marinobacter adhaerens (Prokaryotes > Bacteria > other Gammaproteobacteria > Marinobacter)
The steps and any description are KEGG's general ones. This genome's genes are matched to them by orthology.

[Reactions]
* 2-Hydroxy-2,4-pentadienoate => 4-Hydroxy-2-oxopentanoate. 2-Hydroxy-2,4-pentadienoate + H2O <=> 4-Hydroxy-2-oxopentanoate (R02601, EC 4.2.1.80). Catalysed by 2-oxopent-4-enoate/cis-2-oxohex-4-enoate hydratase: HP15_1113, HP15_4034.
* 4-Hydroxy-2-oxopentanoate => Pyruvate + Acetaldehyde. Acetaldehyde + Pyruvate <=> 4-Hydroxy-2-oxopentanoate (R00750, EC 4.1.3.39). Catalysed by 4-hydroxy 2-oxovalerate aldolase: HP15_1115, HP15_4036.
* Acetaldehyde => Acetyl-CoA. Acetaldehyde + CoA + NAD+ <=> Acetyl-CoA + NADH + H+ (R00228, EC 1.2.1.10). Catalysed by acetaldehyde dehydrogenase: mhpF (HP15_1114), mhpF (HP15_4035).
* 2-Hydroxymuconate <=> gamma-Oxalocrotonate (R03966, EC 5.3.2.6). Catalysed by 4-oxalocrotonate tautomerase: nahJ (HP15_4038), nahJ (HP15_1117).
* gamma-Oxalocrotonate => 2-Hydroxy-2,4-pentadienoate. gamma-Oxalocrotonate <=> 2-Hydroxy-2,4-pentadienoate + CO2 (R02602, EC 4.1.1.77). Catalysed by 2-oxo-3-hexenedioate decarboxylase: HP15_4037, HP15_1116.

The pathway described above: Dioxin degradation - Marinobacter adhaerens
KEGG pathway mad00621
Class: Metabolism > Xenobiotics biodegradation and metabolism
